Ribosome - Planococcus glaciei
KEGG pathway pgq03010
Organism: Planococcus glaciei (Prokaryotes > Bacteria > Bacilli > Planococcus)
Derived from the reference map by orthology, which does not show that the pathway is active here.
Class: Genetic Information Processing > Translation

Genes:
* FK545_07345: 16S ribosomal RNA [K01977]
* FK545_07440: 16S ribosomal RNA [K01977]
* FK545_07695: 16S ribosomal RNA [K01977]
* FK545_07755: 16S ribosomal RNA [K01977]
* FK545_08160: 16S ribosomal RNA [K01977]
* FK545_10340: 16S ribosomal RNA [K01977]
* FK545_12625: 16S ribosomal RNA [K01977]
* FK545_13075: 16S ribosomal RNA [K01977]
* FK545_14165: 16S ribosomal RNA [K01977]
* FK545_07350: 23S ribosomal RNA [K01980]
* FK545_07445: 23S ribosomal RNA [K01980]
* FK545_07700: 23S ribosomal RNA [K01980]
* FK545_07770: 23S ribosomal RNA [K01980]
* FK545_08165: 23S ribosomal RNA [K01980]
* FK545_10345: 23S ribosomal RNA [K01980]
* FK545_12630: 23S ribosomal RNA [K01980]
* FK545_13090: 23S ribosomal RNA [K01980]
* FK545_14170: 23S ribosomal RNA [K01980]
* rrf (FK545_07355): 5S ribosomal RNA [K01985]
* rrf (FK545_07450): 5S ribosomal RNA [K01985]
* rrf (FK545_07705): 5S ribosomal RNA [K01985]
* rrf (FK545_07775): 5S ribosomal RNA [K01985]
* rrf (FK545_08170): 5S ribosomal RNA [K01985]
* rrf (FK545_10350): 5S ribosomal RNA [K01985]
* rrf (FK545_12635): 5S ribosomal RNA [K01985]
* rrf (FK545_13095): 5S ribosomal RNA [K01985]
* rrf (FK545_14175): 5S ribosomal RNA [K01985]
* rpsB (FK545_00180): 30S ribosomal protein S2 [K02967]
* rpsC (FK545_08010): 30S ribosomal protein S3 [K02982]
* rpsD (FK545_14630): 30S ribosomal protein S4 [K02986]
* FK545_08065: 30S ribosomal protein S5 [K02988]
* FK545_07225: 30S ribosomal protein S6 [K02990]
* rpsH (FK545_08050): 30S ribosomal protein S8 [K02994]
* rpsI (FK545_08145): 30S ribosomal protein S9 [K02996]
* rpsJ (FK545_07975): 30S ribosomal protein S10 [K02946]
* rpsK (FK545_08105): 30S ribosomal protein S11 [K02948]
* FK545_07910: 30S ribosomal protein S12 [K02950]
* rpsM (FK545_08100): 30S ribosomal protein S13 [K02952]
* rpsN (FK545_05300): 30S ribosomal protein S14 [K02954]
* FK545_08045: type Z 30S ribosomal protein S14 [K02954]
* rpsO (FK545_19965): 30S ribosomal protein S15 [K02956]
* rpsP (FK545_00265): 30S ribosomal protein S16 [K02959]
* rpsQ (FK545_08025): 30S ribosomal protein S17 [K02961]
* rpsR (FK545_07210): 30S ribosomal protein S18 [K02963]
* rpsS (FK545_08000): 30S ribosomal protein S19 [K02965]
* FK545_15830: 30S ribosomal protein S21 [K02970]
* FK545_07875: 50S ribosomal protein L1 [K02863]
* rplB (FK545_07995): 50S ribosomal protein L2 [K02886]
* FK545_07980: 50S ribosomal protein L3 [K02906]
* rplD (FK545_07985): 50S ribosomal protein L4 [K02926]
* rplE (FK545_08040): 50S ribosomal protein L5 [K02931]
* FK545_08055: 50S ribosomal protein L6 [K02933]
* FK545_07905: 50S ribosomal protein L7ae-like protein [K07590]
* FK545_07880: 50S ribosomal protein L10 [K02864]
* rplK (FK545_07870): 50S ribosomal protein L11 [K02867]
* FK545_07885: 50S ribosomal protein L7/L12 [K02935]
* FK545_08075: 50S ribosomal protein L15 [K02876]
* FK545_08115: 50S ribosomal protein L17 [K02879]
* FK545_00245: 50S ribosomal protein L19 [K02884]
* rplU (FK545_15475): 50S ribosomal protein L21 [K02888]
* rplV (FK545_08005): 50S ribosomal protein L22 [K02890]
* FK545_07990: 50S ribosomal protein L23 [K02892]
* FK545_00350: 50S ribosomal protein L28 [K02902]
* FK545_08020: 50S ribosomal protein L29 [K02904]
* rpmD (FK545_08070): 50S ribosomal protein L30 [K02907]
* rpmE (FK545_03275): 50S ribosomal protein L31 [K02909]
* rpmG (FK545_05305): 50S ribosomal protein L33 [K02913]
* rpmG (FK545_07855): 50S ribosomal protein L33 [K02913]
* rpmG (FK545_16025): 50S ribosomal protein L33 [K02913]
* rpmI (FK545_15040): 50S ribosomal protein L35 [K02916]
* rpmJ (FK545_08095): 50S ribosomal protein L36 [K02919]
